Organism: Vibrio ordalii FS-238. Proteins placed by automatic annotation (unreviewed entries).

Sub-pathway: 7,8-dihydroneopterin triphosphate from GTP
Step 1 of 1: GTP cyclohydrolase I (EC 3.5.4.16). Genes: folE (A1QS_12330, A0A853RAP9)
  GTP + H2O = 7,8-dihydroneopterin 3'-triphosphate + formate + H(+) [RHEA:17473]

Pathway: 7,8-dihydroneopterin triphosphate biosynthesis (cofactor biosynthesis) in Vibrio ordalii FS-238.
